A KEGG organism pathway
Organism: Mycolicibacterium smegmatis MC2 155 (Prokaryotes > Bacteria > Actinomycetota > Mycolicibacterium)
Projected from a reference pathway through KEGG orthologs, so not all of it need apply to this organism.

[Interactions and regulation (reference wiring, genes placed by orthology)]
  MSMEI_4806 [MMAB] activates Cob(II)alamin by binding.
  Cobamide coenzyme activates mutA/mutB.
  Cobamide coenzyme binds MSMEI_3079 [MMAA]/MSMEI_4745 [MMAA].
  MSMEI_3079 [MMAA]/MSMEI_4745 [MMAA] binds mutA/mutB.

[Genes]
  MSMEI_4806: ATP:cob(I)alamin adenosyltransferase [K00798; EC 2.5.1.17]
  MSMEI_3079: LAO/AO transport system ATPase [K07588; EC 3.6.5.-]
  MSMEI_4745: LAO/AO transport system ATPase [K07588; EC 3.6.5.-]
  mutA (MSMEI_3077): Methylmalonyl-CoA mutase, beta subunit [K01847; EC 5.4.99.2]
  mutB (MSMEI_3078): Methylmalonyl-CoA mutase large subunit mutB [K01847; EC 5.4.99.2]
  MSMEI_4087: Methionine synthase (5-methyltetrahydrofolate--homocysteine methyltransferase) (Methionine synthase, vitamin-B12 dependent) (MS) [K00548; EC 2.1.1.13]

This pathway is Cobalamin transport and metabolism - Mycolicibacterium smegmatis MC2 155.
KEGG pathway msg04980
Class: Organismal Systems > Digestive system
